Organism: Oryza glaberrima
Source: PlantRegMap (part 12 of 14)

Genes with the motif in their promoter, continued:
ORGLA07G0267100, ORGLA07G0267200, ORGLA07G0267300, ORGLA07G0267400, ORGLA07G0267500, ORGLA07G0268300, ORGLA07G0268600, ORGLA07G0268700, ORGLA07G0268800, ORGLA08G0000200, ORGLA08G0000300, ORGLA08G0000400, ORGLA08G0000500, ORGLA08G0000900, ORGLA08G0001000, ORGLA08G0001200, ORGLA08G0001300, ORGLA08G0001400, ORGLA08G0001500, ORGLA08G0001900, ORGLA08G0002200, ORGLA08G0002800, ORGLA08G0002900, ORGLA08G0003100, ORGLA08G0003300,
ORGLA08G0003500, ORGLA08G0003600, ORGLA08G0003700, ORGLA08G0003800, ORGLA08G0003900, ORGLA08G0004000, ORGLA08G0004100, ORGLA08G0004200, ORGLA08G0004300, ORGLA08G0004400, ORGLA08G0004700, ORGLA08G0004900, ORGLA08G0005000, ORGLA08G0005100, ORGLA08G0005200, ORGLA08G0005300, ORGLA08G0005400, ORGLA08G0005500, ORGLA08G0005600, ORGLA08G0005800, ORGLA08G0005900, ORGLA08G0006000, ORGLA08G0006100, ORGLA08G0006300, ORGLA08G0006700,
ORGLA08G0006800, ORGLA08G0007000, ORGLA08G0007100, ORGLA08G0007200, ORGLA08G0007300, ORGLA08G0007400, ORGLA08G0007600, ORGLA08G0007700, ORGLA08G0007900, ORGLA08G0008000, ORGLA08G0008100, ORGLA08G0008500, ORGLA08G0008600, ORGLA08G0008900, ORGLA08G0009600, ORGLA08G0009800, ORGLA08G0009900, ORGLA08G0010800, ORGLA08G0010900, ORGLA08G0011000, ORGLA08G0011200, ORGLA08G0011300, ORGLA08G0011400, ORGLA08G0011500, ORGLA08G0011900,
ORGLA08G0012000, ORGLA08G0012100, ORGLA08G0012200, ORGLA08G0012300, ORGLA08G0012400, ORGLA08G0012600, ORGLA08G0012900, ORGLA08G0013000, ORGLA08G0013300, ORGLA08G0013700, ORGLA08G0014300, ORGLA08G0014400, ORGLA08G0014500, ORGLA08G0014700, ORGLA08G0015100, ORGLA08G0015200, ORGLA08G0015500, ORGLA08G0015700, ORGLA08G0015800, ORGLA08G0015900, ORGLA08G0016100, ORGLA08G0016500, ORGLA08G0016600, ORGLA08G0017000, ORGLA08G0017100,
ORGLA08G0017400, ORGLA08G0017500, ORGLA08G0017700, ORGLA08G0017800, ORGLA08G0017900, ORGLA08G0018000, ORGLA08G0018400, ORGLA08G0018500, ORGLA08G0018600, ORGLA08G0018900, ORGLA08G0019000, ORGLA08G0019400, ORGLA08G0019500, ORGLA08G0019700, ORGLA08G0019900, ORGLA08G0020100, ORGLA08G0020200, ORGLA08G0020300, ORGLA08G0020400, ORGLA08G0020500, ORGLA08G0020600, ORGLA08G0020700, ORGLA08G0020800, ORGLA08G0020900, ORGLA08G0021000,
ORGLA08G0021100, ORGLA08G0021200, ORGLA08G0021300, ORGLA08G0021400, ORGLA08G0021500, ORGLA08G0021600, ORGLA08G0021800, ORGLA08G0021900, ORGLA08G0022000, ORGLA08G0022200, ORGLA08G0022400, ORGLA08G0022500, ORGLA08G0022700, ORGLA08G0023500, ORGLA08G0023600, ORGLA08G0023800, ORGLA08G0024000, ORGLA08G0024100, ORGLA08G0024200, ORGLA08G0024300, ORGLA08G0024400, ORGLA08G0024600, ORGLA08G0025000, ORGLA08G0025400, ORGLA08G0025600,
ORGLA08G0025800, ORGLA08G0025900, ORGLA08G0026000, ORGLA08G0026200, ORGLA08G0026400, ORGLA08G0026500, ORGLA08G0026900, ORGLA08G0027100, ORGLA08G0027200, ORGLA08G0027300, ORGLA08G0027400, ORGLA08G0027900, ORGLA08G0028000, ORGLA08G0028100, ORGLA08G0028200, ORGLA08G0028300, ORGLA08G0028400, ORGLA08G0028500, ORGLA08G0028900, ORGLA08G0029300, ORGLA08G0029400, ORGLA08G0029600, ORGLA08G0029700, ORGLA08G0029800, ORGLA08G0030000,
ORGLA08G0030100, ORGLA08G0030300, ORGLA08G0030400, ORGLA08G0030500, ORGLA08G0030800, ORGLA08G0031100, ORGLA08G0031300, ORGLA08G0031600, ORGLA08G0031800, ORGLA08G0031900, ORGLA08G0032000, ORGLA08G0032100, ORGLA08G0032200, ORGLA08G0032300, ORGLA08G0032400, ORGLA08G0032500, ORGLA08G0032600, ORGLA08G0032900, ORGLA08G0033000, ORGLA08G0033200, ORGLA08G0033300, ORGLA08G0033500, ORGLA08G0033600, ORGLA08G0033700, ORGLA08G0034000,
ORGLA08G0034100, ORGLA08G0034200, ORGLA08G0034600, ORGLA08G0034700, ORGLA08G0034800, ORGLA08G0034900, ORGLA08G0036600, ORGLA08G0037200, ORGLA08G0037500, ORGLA08G0037700, ORGLA08G0037800, ORGLA08G0037900, ORGLA08G0038000, ORGLA08G0038100, ORGLA08G0038300, ORGLA08G0038400, ORGLA08G0038600, ORGLA08G0038800, ORGLA08G0039300, ORGLA08G0039400, ORGLA08G0039600, ORGLA08G0039700, ORGLA08G0039800, ORGLA08G0039900, ORGLA08G0040100,
ORGLA08G0040200, ORGLA08G0040300, ORGLA08G0040500, ORGLA08G0040700, ORGLA08G0040800, ORGLA08G0040900, ORGLA08G0041000, ORGLA08G0041100, ORGLA08G0041200, ORGLA08G0041300, ORGLA08G0041400, ORGLA08G0041500, ORGLA08G0041600, ORGLA08G0041900, ORGLA08G0042100, ORGLA08G0042200, ORGLA08G0042500, ORGLA08G0042900, ORGLA08G0043000, ORGLA08G0044500, ORGLA08G0044600, ORGLA08G0044900, ORGLA08G0045000, ORGLA08G0045300, ORGLA08G0045800,
ORGLA08G0045900, ORGLA08G0046400, ORGLA08G0046500, ORGLA08G0046600, ORGLA08G0046700, ORGLA08G0046800, ORGLA08G0047200, ORGLA08G0047700, ORGLA08G0048000, ORGLA08G0048100, ORGLA08G0048300, ORGLA08G0048700, ORGLA08G0048800, ORGLA08G0048900, ORGLA08G0049000, ORGLA08G0049100, ORGLA08G0049500, ORGLA08G0049700, ORGLA08G0049900, ORGLA08G0050100, ORGLA08G0050700, ORGLA08G0051200, ORGLA08G0051800, ORGLA08G0051900, ORGLA08G0052000,
ORGLA08G0052300, ORGLA08G0052500, ORGLA08G0053100, ORGLA08G0053200, ORGLA08G0053300, ORGLA08G0053700, ORGLA08G0053900, ORGLA08G0054100, ORGLA08G0054300, ORGLA08G0054500, ORGLA08G0054600, ORGLA08G0054700, ORGLA08G0055200, ORGLA08G0056100, ORGLA08G0056400, ORGLA08G0056700, ORGLA08G0056800, ORGLA08G0057000, ORGLA08G0057200, ORGLA08G0057300, ORGLA08G0057500, ORGLA08G0057700, ORGLA08G0057900, ORGLA08G0058200, ORGLA08G0058300,
ORGLA08G0058400, ORGLA08G0058600, ORGLA08G0058700, ORGLA08G0059200, ORGLA08G0059400, ORGLA08G0059600, ORGLA08G0059800, ORGLA08G0060200, ORGLA08G0060600, ORGLA08G0060800, ORGLA08G0060900, ORGLA08G0061100, ORGLA08G0061200, ORGLA08G0061700, ORGLA08G0062000, ORGLA08G0062200, ORGLA08G0062400, ORGLA08G0062900, ORGLA08G0063100, ORGLA08G0063300, ORGLA08G0063400, ORGLA08G0063500, ORGLA08G0063900, ORGLA08G0064000, ORGLA08G0064300,
ORGLA08G0064400, ORGLA08G0064600, ORGLA08G0064700, ORGLA08G0064900, ORGLA08G0065000, ORGLA08G0065200, ORGLA08G0065300, ORGLA08G0065400, ORGLA08G0065900, ORGLA08G0066200, ORGLA08G0066400, ORGLA08G0066500, ORGLA08G0066600, ORGLA08G0066700, ORGLA08G0066900, ORGLA08G0067100, ORGLA08G0067200, ORGLA08G0067400, ORGLA08G0068100, ORGLA08G0068200, ORGLA08G0068500, ORGLA08G0068600, ORGLA08G0069100, ORGLA08G0069500, ORGLA08G0069600,
ORGLA08G0070200, ORGLA08G0070300, ORGLA08G0070400, ORGLA08G0070500, ORGLA08G0070700, ORGLA08G0070900, ORGLA08G0071000, ORGLA08G0071200, ORGLA08G0071300, ORGLA08G0071400, ORGLA08G0071500, ORGLA08G0071600, ORGLA08G0071700, ORGLA08G0071800, ORGLA08G0071900, ORGLA08G0072300, ORGLA08G0072600, ORGLA08G0072700, ORGLA08G0072800, ORGLA08G0073000, ORGLA08G0073100, ORGLA08G0073200, ORGLA08G0073400, ORGLA08G0073500, ORGLA08G0073600,
ORGLA08G0073700, ORGLA08G0073800, ORGLA08G0074000, ORGLA08G0074100, ORGLA08G0074200, ORGLA08G0074300, ORGLA08G0074600, ORGLA08G0074700, ORGLA08G0075000, ORGLA08G0075100, ORGLA08G0075700, ORGLA08G0075900, ORGLA08G0076200, ORGLA08G0076300, ORGLA08G0076500, ORGLA08G0076600, ORGLA08G0076900, ORGLA08G0077400, ORGLA08G0077600, ORGLA08G0077700, ORGLA08G0077800, ORGLA08G0077900, ORGLA08G0078000, ORGLA08G0078300, ORGLA08G0078400,
ORGLA08G0078500, ORGLA08G0078900, ORGLA08G0079300, ORGLA08G0079500, ORGLA08G0079600, ORGLA08G0079700, ORGLA08G0079800, ORGLA08G0079900, ORGLA08G0080500, ORGLA08G0080700, ORGLA08G0081200, ORGLA08G0081400, ORGLA08G0081500, ORGLA08G0081600, ORGLA08G0081700, ORGLA08G0081900, ORGLA08G0082100, ORGLA08G0082400, ORGLA08G0083000, ORGLA08G0083800, ORGLA08G0084000, ORGLA08G0084200, ORGLA08G0084300, ORGLA08G0084700, ORGLA08G0085000,
ORGLA08G0085300, ORGLA08G0085700, ORGLA08G0085800, ORGLA08G0086100, ORGLA08G0087500, ORGLA08G0087700, ORGLA08G0088000, ORGLA08G0088200, ORGLA08G0088600, ORGLA08G0089000, ORGLA08G0089200, ORGLA08G0089500, ORGLA08G0089600, ORGLA08G0090500, ORGLA08G0090600, ORGLA08G0090800, ORGLA08G0090900, ORGLA08G0091200, ORGLA08G0091300, ORGLA08G0091400, ORGLA08G0091500, ORGLA08G0091600, ORGLA08G0091800, ORGLA08G0091900, ORGLA08G0092100,
ORGLA08G0092300, ORGLA08G0092400, ORGLA08G0092500, ORGLA08G0092600, ORGLA08G0092900, ORGLA08G0093000, ORGLA08G0093300, ORGLA08G0093400, ORGLA08G0093500, ORGLA08G0093600, ORGLA08G0093700, ORGLA08G0093900, ORGLA08G0094000, ORGLA08G0094100, ORGLA08G0094400, ORGLA08G0094500, ORGLA08G0094600, ORGLA08G0094700, ORGLA08G0094900, ORGLA08G0095200, ORGLA08G0095300, ORGLA08G0095600, ORGLA08G0095700, ORGLA08G0096000, ORGLA08G0096100,
ORGLA08G0096300, ORGLA08G0096600, ORGLA08G0096700, ORGLA08G0096800, ORGLA08G0097400, ORGLA08G0097700, ORGLA08G0097800, ORGLA08G0097900, ORGLA08G0098400, ORGLA08G0098500, ORGLA08G0098600, ORGLA08G0100200, ORGLA08G0100400, ORGLA08G0100700, ORGLA08G0100800, ORGLA08G0101000, ORGLA08G0101300, ORGLA08G0101500, ORGLA08G0101600, ORGLA08G0101700, ORGLA08G0101800, ORGLA08G0101900, ORGLA08G0102100, ORGLA08G0102300, ORGLA08G0102400,
ORGLA08G0102500, ORGLA08G0103000, ORGLA08G0103800, ORGLA08G0104000, ORGLA08G0104100, ORGLA08G0104700, ORGLA08G0105200, ORGLA08G0105700, ORGLA08G0106100, ORGLA08G0106200, ORGLA08G0106600, ORGLA08G0107000, ORGLA08G0107300, ORGLA08G0107500, ORGLA08G0107700, ORGLA08G0107800, ORGLA08G0107900, ORGLA08G0108000, ORGLA08G0108300, ORGLA08G0108400, ORGLA08G0108600, ORGLA08G0108700, ORGLA08G0109000, ORGLA08G0109100, ORGLA08G0109300,
ORGLA08G0109600, ORGLA08G0109800, ORGLA08G0110000, ORGLA08G0110200, ORGLA08G0111500, ORGLA08G0111700, ORGLA08G0111800, ORGLA08G0111900, ORGLA08G0112000, ORGLA08G0112100, ORGLA08G0112300, ORGLA08G0112500, ORGLA08G0113100, ORGLA08G0113500, ORGLA08G0113600, ORGLA08G0113700, ORGLA08G0113900, ORGLA08G0114000, ORGLA08G0114500, ORGLA08G0114600, ORGLA08G0114800, ORGLA08G0114900, ORGLA08G0115000, ORGLA08G0115100, ORGLA08G0115200,
ORGLA08G0115400, ORGLA08G0115700, ORGLA08G0116300, ORGLA08G0116400, ORGLA08G0116500, ORGLA08G0116600, ORGLA08G0116900, ORGLA08G0117100, ORGLA08G0117200, ORGLA08G0117600, ORGLA08G0118000, ORGLA08G0118100, ORGLA08G0118400, ORGLA08G0118500, ORGLA08G0118600, ORGLA08G0118800, ORGLA08G0118900, ORGLA08G0119200, ORGLA08G0119600, ORGLA08G0119700, ORGLA08G0120100, ORGLA08G0120200, ORGLA08G0120300, ORGLA08G0120800, ORGLA08G0120900,
ORGLA08G0121100, ORGLA08G0121200, ORGLA08G0121600, ORGLA08G0122200, ORGLA08G0122300, ORGLA08G0122400, ORGLA08G0122500, ORGLA08G0122700, ORGLA08G0123000, ORGLA08G0123200, ORGLA08G0123300, ORGLA08G0123400, ORGLA08G0123700, ORGLA08G0123800, ORGLA08G0123900, ORGLA08G0124300, ORGLA08G0124400, ORGLA08G0124600, ORGLA08G0124700, ORGLA08G0125000, ORGLA08G0125300, ORGLA08G0125400, ORGLA08G0125500, ORGLA08G0125600, ORGLA08G0125800,
ORGLA08G0126100, ORGLA08G0126200, ORGLA08G0126500, ORGLA08G0126600, ORGLA08G0126700, ORGLA08G0126800, ORGLA08G0127000, ORGLA08G0127100, ORGLA08G0127200, ORGLA08G0127300, ORGLA08G0127500, ORGLA08G0127600, ORGLA08G0127800, ORGLA08G0127900, ORGLA08G0128300, ORGLA08G0128400, ORGLA08G0128600, ORGLA08G0128700, ORGLA08G0128900, ORGLA08G0129300, ORGLA08G0129400, ORGLA08G0129500, ORGLA08G0129600, ORGLA08G0129700, ORGLA08G0129800,
ORGLA08G0129900, ORGLA08G0130000, ORGLA08G0130100, ORGLA08G0130500, ORGLA08G0130700, ORGLA08G0130800, ORGLA08G0130900, ORGLA08G0131000, ORGLA08G0131100, ORGLA08G0131300, ORGLA08G0131400, ORGLA08G0131800, ORGLA08G0132000, ORGLA08G0132300, ORGLA08G0132400, ORGLA08G0132700, ORGLA08G0133000, ORGLA08G0133100, ORGLA08G0133200, ORGLA08G0133500, ORGLA08G0133600, ORGLA08G0133700, ORGLA08G0133800, ORGLA08G0133900, ORGLA08G0134100,
ORGLA08G0134400, ORGLA08G0134500, ORGLA08G0134600, ORGLA08G0134700, ORGLA08G0134900, ORGLA08G0135000, ORGLA08G0135200, ORGLA08G0135300, ORGLA08G0135500, ORGLA08G0135800, ORGLA08G0136200, ORGLA08G0136500, ORGLA08G0136600, ORGLA08G0136700, ORGLA08G0136800, ORGLA08G0137200, ORGLA08G0137300, ORGLA08G0137400, ORGLA08G0137500, ORGLA08G0137600, ORGLA08G0138000, ORGLA08G0138100, ORGLA08G0138400, ORGLA08G0138500, ORGLA08G0138700,
ORGLA08G0138900, ORGLA08G0139000, ORGLA08G0139200, ORGLA08G0139500, ORGLA08G0139700, ORGLA08G0139800, ORGLA08G0140000, ORGLA08G0140100, ORGLA08G0140200, ORGLA08G0140300, ORGLA08G0140400, ORGLA08G0140500, ORGLA08G0140700, ORGLA08G0140800, ORGLA08G0140900, ORGLA08G0141000, ORGLA08G0141200, ORGLA08G0141300, ORGLA08G0141400, ORGLA08G0141500, ORGLA08G0141600, ORGLA08G0141900, ORGLA08G0142100, ORGLA08G0142200, ORGLA08G0142500,
ORGLA08G0142600, ORGLA08G0142900, ORGLA08G0143200, ORGLA08G0143500, ORGLA08G0143700, ORGLA08G0143900, ORGLA08G0144100, ORGLA08G0144300, ORGLA08G0144500, ORGLA08G0144600, ORGLA08G0144700, ORGLA08G0144800, ORGLA08G0145000, ORGLA08G0145400, ORGLA08G0145700, ORGLA08G0145800, ORGLA08G0145900, ORGLA08G0146000, ORGLA08G0146200, ORGLA08G0146300, ORGLA08G0146700, ORGLA08G0146800, ORGLA08G0147300, ORGLA08G0147500, ORGLA08G0147700,
ORGLA08G0148300, ORGLA08G0148400, ORGLA08G0148500, ORGLA08G0148700, ORGLA08G0149300, ORGLA08G0149500, ORGLA08G0149600, ORGLA08G0150000, ORGLA08G0150100, ORGLA08G0150200, ORGLA08G0150400, ORGLA08G0150800, ORGLA08G0150900, ORGLA08G0151000, ORGLA08G0151100, ORGLA08G0151200, ORGLA08G0151300, ORGLA08G0151400, ORGLA08G0151600, ORGLA08G0151700, ORGLA08G0152000, ORGLA08G0152100, ORGLA08G0152200, ORGLA08G0152500, ORGLA08G0152700,
ORGLA08G0152900, ORGLA08G0153300, ORGLA08G0153700, ORGLA08G0153800, ORGLA08G0154100, ORGLA08G0154200, ORGLA08G0154500, ORGLA08G0154600, ORGLA08G0154700, ORGLA08G0154900, ORGLA08G0155100, ORGLA08G0155500, ORGLA08G0155600, ORGLA08G0155800, ORGLA08G0155900, ORGLA08G0156100, ORGLA08G0156600, ORGLA08G0156800, ORGLA08G0157000, ORGLA08G0157100, ORGLA08G0157300, ORGLA08G0157400, ORGLA08G0157500, ORGLA08G0157600, ORGLA08G0157700,
ORGLA08G0157900, ORGLA08G0158200, ORGLA08G0158300, ORGLA08G0158400, ORGLA08G0158600, ORGLA08G0158700, ORGLA08G0159000, ORGLA08G0159200, ORGLA08G0159300, ORGLA08G0159500, ORGLA08G0159800, ORGLA08G0159900, ORGLA08G0160400, ORGLA08G0160500, ORGLA08G0160600, ORGLA08G0160900, ORGLA08G0161200, ORGLA08G0161400, ORGLA08G0161500, ORGLA08G0161600, ORGLA08G0161700, ORGLA08G0161800, ORGLA08G0162000, ORGLA08G0162100, ORGLA08G0162200,
ORGLA08G0162400, ORGLA08G0162600, ORGLA08G0162800, ORGLA08G0162900, ORGLA08G0163400, ORGLA08G0163500, ORGLA08G0163700, ORGLA08G0163800, ORGLA08G0163900, ORGLA08G0164200, ORGLA08G0164300, ORGLA08G0164400, ORGLA08G0164500, ORGLA08G0164700, ORGLA08G0165000, ORGLA08G0165300, ORGLA08G0165400, ORGLA08G0165600, ORGLA08G0166200, ORGLA08G0166500, ORGLA08G0166600, ORGLA08G0166800, ORGLA08G0167000, ORGLA08G0167100, ORGLA08G0167200,
ORGLA08G0167400, ORGLA08G0167500, ORGLA08G0167700, ORGLA08G0167800, ORGLA08G0167900, ORGLA08G0168000, ORGLA08G0168200, ORGLA08G0168300, ORGLA08G0168700, ORGLA08G0168900, ORGLA08G0169200, ORGLA08G0169400, ORGLA08G0170000, ORGLA08G0170200, ORGLA08G0170400, ORGLA08G0170600, ORGLA08G0170700, ORGLA08G0170800, ORGLA08G0170900, ORGLA08G0171100, ORGLA08G0171300, ORGLA08G0171400, ORGLA08G0171600, ORGLA08G0172300, ORGLA08G0172500,
ORGLA08G0172600, ORGLA08G0172800, ORGLA08G0172900, ORGLA08G0173000, ORGLA08G0173200, ORGLA08G0173400, ORGLA08G0173600, ORGLA08G0173700, ORGLA08G0174000, ORGLA08G0174300, ORGLA08G0174600, ORGLA08G0174700, ORGLA08G0175100, ORGLA08G0175400, ORGLA08G0175700, ORGLA08G0175800, ORGLA08G0176100, ORGLA08G0176200, ORGLA08G0176400, ORGLA08G0176500, ORGLA08G0176900, ORGLA08G0177000, ORGLA08G0177200, ORGLA08G0177300, ORGLA08G0177400,
ORGLA08G0177500, ORGLA08G0177600, ORGLA08G0177900, ORGLA08G0178000, ORGLA08G0178100, ORGLA08G0178300, ORGLA08G0178400, ORGLA08G0178500, ORGLA08G0178700, ORGLA08G0178800, ORGLA08G0178900, ORGLA08G0179000, ORGLA08G0179100, ORGLA08G0179300, ORGLA08G0179400, ORGLA08G0179500, ORGLA08G0179600, ORGLA08G0179700, ORGLA08G0179800, ORGLA08G0179900, ORGLA08G0180100, ORGLA08G0180200, ORGLA08G0180800, ORGLA08G0181000, ORGLA08G0181100,
ORGLA08G0181300, ORGLA08G0181400, ORGLA08G0181500, ORGLA08G0181600, ORGLA08G0181700, ORGLA08G0181900, ORGLA08G0182200, ORGLA08G0182400, ORGLA08G0182700, ORGLA08G0182900, ORGLA08G0183000, ORGLA08G0183100, ORGLA08G0183500, ORGLA08G0183700, ORGLA08G0183800, ORGLA08G0183900, ORGLA08G0184100, ORGLA08G0184200, ORGLA08G0184600, ORGLA08G0184700, ORGLA08G0184800, ORGLA08G0184900, ORGLA08G0185100, ORGLA08G0185300, ORGLA08G0185500,
ORGLA08G0185700, ORGLA08G0186000, ORGLA08G0186300, ORGLA08G0186400, ORGLA08G0186500, ORGLA08G0186600, ORGLA08G0186800, ORGLA08G0186900, ORGLA08G0187100, ORGLA08G0187200, ORGLA08G0187300, ORGLA08G0187400, ORGLA08G0187600, ORGLA08G0187700, ORGLA08G0187800, ORGLA08G0187900, ORGLA08G0188100, ORGLA08G0188700, ORGLA08G0188800, ORGLA08G0189100, ORGLA08G0189200, ORGLA08G0189300, ORGLA08G0189400, ORGLA08G0189500, ORGLA08G0189700,
ORGLA08G0189800, ORGLA08G0189900, ORGLA08G0190100, ORGLA08G0190200, ORGLA08G0190400, ORGLA08G0190500, ORGLA08G0190600, ORGLA08G0190800, ORGLA08G0191000, ORGLA08G0191200, ORGLA08G0191300, ORGLA08G0191400, ORGLA08G0191500, ORGLA08G0191700, ORGLA08G0191800, ORGLA08G0191900, ORGLA08G0192100, ORGLA08G0192600, ORGLA08G0192700, ORGLA08G0192800, ORGLA08G0192900, ORGLA08G0193000, ORGLA08G0193100, ORGLA08G0193400, ORGLA08G0193900,
ORGLA08G0194000, ORGLA08G0194200, ORGLA08G0194500, ORGLA08G0194600, ORGLA08G0194900, ORGLA08G0195400, ORGLA08G0195500, ORGLA08G0195700, ORGLA08G0196100, ORGLA08G0196300, ORGLA08G0196400, ORGLA08G0196600, ORGLA08G0197200, ORGLA08G0197500, ORGLA08G0197800, ORGLA08G0197900, ORGLA08G0199000, ORGLA08G0199500, ORGLA08G0199700, ORGLA08G0199800, ORGLA08G0199900, ORGLA08G0200000, ORGLA08G0200200, ORGLA08G0200300, ORGLA08G0200600,
ORGLA08G0200700, ORGLA08G0200900, ORGLA08G0201500, ORGLA08G0201700, ORGLA08G0201800, ORGLA08G0201900, ORGLA08G0202100, ORGLA08G0202200, ORGLA08G0202600, ORGLA08G0202800, ORGLA08G0202900, ORGLA08G0203000, ORGLA08G0203100, ORGLA08G0205000, ORGLA08G0208900, ORGLA08G0209200, ORGLA08G0209300, ORGLA08G0209600, ORGLA08G0209700, ORGLA08G0210100, ORGLA08G0210700, ORGLA08G0210900, ORGLA08G0211100, ORGLA08G0211200, ORGLA08G0211300,
ORGLA08G0211400, ORGLA08G0211500, ORGLA08G0211800, ORGLA08G0212000, ORGLA08G0212100, ORGLA08G0212400, ORGLA08G0212600, ORGLA08G0212800, ORGLA08G0215200, ORGLA08G0215300, ORGLA08G0215400, ORGLA08G0215600, ORGLA08G0215800, ORGLA08G0216000, ORGLA08G0216100, ORGLA08G0216200, ORGLA08G0216400, ORGLA08G0216500, ORGLA08G0216700, ORGLA08G0216800, ORGLA08G0216900, ORGLA08G0217000, ORGLA08G0217200, ORGLA08G0217300, ORGLA08G0217400,
ORGLA08G0217500, ORGLA08G0217600, ORGLA08G0218100, ORGLA08G0218200, ORGLA08G0218300, ORGLA08G0218400, ORGLA08G0218600, ORGLA08G0218700, ORGLA08G0218800, ORGLA08G0218900, ORGLA08G0219000, ORGLA08G0219100, ORGLA08G0219200, ORGLA08G0219300, ORGLA08G0219400, ORGLA08G0219600, ORGLA08G0219900, ORGLA08G0220200, ORGLA08G0220300, ORGLA08G0220400, ORGLA08G0220600, ORGLA08G0220900, ORGLA08G0221000, ORGLA08G0221200, ORGLA08G0221400,
ORGLA08G0221900, ORGLA08G0222100, ORGLA08G0222400, ORGLA08G0222700, ORGLA08G0222800, ORGLA08G0222900, ORGLA08G0223200, ORGLA08G0223300, ORGLA08G0223400, ORGLA08G0223600, ORGLA08G0223700, ORGLA08G0223800, ORGLA08G0224100, ORGLA08G0224200, ORGLA08G0224300, ORGLA08G0224400, ORGLA08G0224500, ORGLA08G0224700, ORGLA08G0224800, ORGLA08G0225200, ORGLA08G0225500, ORGLA08G0225600, ORGLA08G0225700, ORGLA08G0225800, ORGLA08G0225900,
ORGLA08G0226000, ORGLA08G0226100, ORGLA08G0226300, ORGLA08G0226400, ORGLA08G0227000, ORGLA08G0227100, ORGLA08G0227300, ORGLA08G0227400, ORGLA08G0227500, ORGLA08G0227600, ORGLA08G0228000, ORGLA08G0228800, ORGLA08G0229200, ORGLA08G0229300, ORGLA08G0229400, ORGLA08G0229500, ORGLA08G0229600, ORGLA08G0229700, ORGLA08G0229800, ORGLA08G0230100, ORGLA08G0230300, ORGLA08G0230400, ORGLA08G0230600, ORGLA08G0230700, ORGLA08G0230800,
ORGLA08G0231100, ORGLA08G0231200, ORGLA08G0231300, ORGLA08G0231400, ORGLA08G0231700, ORGLA08G0231800, ORGLA08G0231900, ORGLA08G0232100, ORGLA08G0232200, ORGLA08G0232300, ORGLA08G0232400, ORGLA08G0232500, ORGLA08G0232800, ORGLA08G0233200, ORGLA08G0233900, ORGLA08G0234000, ORGLA08G0234100, ORGLA08G0234300, ORGLA08G0234400, ORGLA08G0234900, ORGLA08G0235300, ORGLA08G0235400, ORGLA08G0236000, ORGLA08G0236200, ORGLA08G0236400,
ORGLA08G0236700, ORGLA08G0237000, ORGLA08G0237100, ORGLA09G0000100, ORGLA09G0000400, ORGLA09G0000500, ORGLA09G0000600, ORGLA09G0001100, ORGLA09G0001300, ORGLA09G0001400, ORGLA09G0001500, ORGLA09G0001900, ORGLA09G0002300, ORGLA09G0002700, ORGLA09G0003200, ORGLA09G0003700, ORGLA09G0004000, ORGLA09G0004200, ORGLA09G0004400, ORGLA09G0004500, ORGLA09G0004600, ORGLA09G0004700, ORGLA09G0004900, ORGLA09G0005200, ORGLA09G0005400,
ORGLA09G0005500, ORGLA09G0006000, ORGLA09G0006100, ORGLA09G0006400, ORGLA09G0006500, ORGLA09G0006600, ORGLA09G0006700, ORGLA09G0006800, ORGLA09G0007400, ORGLA09G0007500, ORGLA09G0007800, ORGLA09G0008200, ORGLA09G0008300, ORGLA09G0008700, ORGLA09G0009200, ORGLA09G0009300, ORGLA09G0009400, ORGLA09G0009700, ORGLA09G0009800, ORGLA09G0010100, ORGLA09G0010600, ORGLA09G0010800, ORGLA09G0011200, ORGLA09G0011300, ORGLA09G0011700,
ORGLA09G0012300, ORGLA09G0012600, ORGLA09G0012700, ORGLA09G0013000, ORGLA09G0013100, ORGLA09G0013200, ORGLA09G0013600, ORGLA09G0013700, ORGLA09G0013800, ORGLA09G0014200, ORGLA09G0014400, ORGLA09G0014800, ORGLA09G0014900, ORGLA09G0015200, ORGLA09G0015600, ORGLA09G0015900, ORGLA09G0016200, ORGLA09G0016600, ORGLA09G0016900, ORGLA09G0017200, ORGLA09G0017500, ORGLA09G0017600, ORGLA09G0018600, ORGLA09G0018900, ORGLA09G0019000,
ORGLA09G0019100, ORGLA09G0019500, ORGLA09G0019600, ORGLA09G0019900, ORGLA09G0020100, ORGLA09G0020200, ORGLA09G0020500, ORGLA09G0020800, ORGLA09G0021200, ORGLA09G0021300, ORGLA09G0021900, ORGLA09G0022000, ORGLA09G0022300, ORGLA09G0022400, ORGLA09G0022500, ORGLA09G0022800, ORGLA09G0023000, ORGLA09G0023200, ORGLA09G0023300, ORGLA09G0023400, ORGLA09G0023500, ORGLA09G0024100, ORGLA09G0024200, ORGLA09G0024500, ORGLA09G0024800,
ORGLA09G0024900, ORGLA09G0025000, ORGLA09G0026000, ORGLA09G0026200, ORGLA09G0026300, ORGLA09G0026700, ORGLA09G0026800, ORGLA09G0027000, ORGLA09G0027100, ORGLA09G0027400, ORGLA09G0027500, ORGLA09G0027800, ORGLA09G0027900, ORGLA09G0028300, ORGLA09G0028400, ORGLA09G0028600, ORGLA09G0028900, ORGLA09G0029500, ORGLA09G0029700, ORGLA09G0029900, ORGLA09G0030000, ORGLA09G0030100, ORGLA09G0030200, ORGLA09G0030400, ORGLA09G0030500,
ORGLA09G0030600, ORGLA09G0031700, ORGLA09G0032100, ORGLA09G0032600, ORGLA09G0033100, ORGLA09G0033200, ORGLA09G0033300, ORGLA09G0033400, ORGLA09G0033600, ORGLA09G0033900, ORGLA09G0034000, ORGLA09G0034200, ORGLA09G0034400, ORGLA09G0034500, ORGLA09G0034600, ORGLA09G0034700, ORGLA09G0034800, ORGLA09G0035100, ORGLA09G0035200, ORGLA09G0035400, ORGLA09G0035600, ORGLA09G0035800, ORGLA09G0036100, ORGLA09G0036600, ORGLA09G0036800,
ORGLA09G0036900, ORGLA09G0037000, ORGLA09G0037200, ORGLA09G0037300, ORGLA09G0037700, ORGLA09G0038100, ORGLA09G0038200, ORGLA09G0038500, ORGLA09G0039000, ORGLA09G0039200, ORGLA09G0039300, ORGLA09G0039700, ORGLA09G0039800, ORGLA09G0039900, ORGLA09G0040000, ORGLA09G0040100, ORGLA09G0040200, ORGLA09G0040300, ORGLA09G0040400, ORGLA09G0040500, ORGLA09G0040700, ORGLA09G0040800, ORGLA09G0040900, ORGLA09G0041100, ORGLA09G0041200,
ORGLA09G0041700, ORGLA09G0041800, ORGLA09G0042000, ORGLA09G0042300, ORGLA09G0042400, ORGLA09G0042600, ORGLA09G0042800, ORGLA09G0042900, ORGLA09G0043000, ORGLA09G0043500, ORGLA09G0044000, ORGLA09G0044200, ORGLA09G0044400, ORGLA09G0044500, ORGLA09G0044800, ORGLA09G0045000, ORGLA09G0045300, ORGLA09G0045400, ORGLA09G0045500, ORGLA09G0046600, ORGLA09G0046800, ORGLA09G0047100, ORGLA09G0047300, ORGLA09G0047400, ORGLA09G0047600,
ORGLA09G0048000, ORGLA09G0048100, ORGLA09G0048400, ORGLA09G0048500, ORGLA09G0049100, ORGLA09G0049600, ORGLA09G0050300, ORGLA09G0050400, ORGLA09G0050900, ORGLA09G0051100, ORGLA09G0051200, ORGLA09G0051800, ORGLA09G0052700, ORGLA09G0052900, ORGLA09G0053200, ORGLA09G0053500, ORGLA09G0053600, ORGLA09G0053700, ORGLA09G0053800, ORGLA09G0054200, ORGLA09G0054300, ORGLA09G0054500, ORGLA09G0054700, ORGLA09G0054900, ORGLA09G0055000,
ORGLA09G0055700, ORGLA09G0055800, ORGLA09G0055900, ORGLA09G0056400, ORGLA09G0056800, ORGLA09G0057000, ORGLA09G0057200, ORGLA09G0057300, ORGLA09G0057500, ORGLA09G0057600, ORGLA09G0057700, ORGLA09G0057800, ORGLA09G0058000, ORGLA09G0058100, ORGLA09G0058200, ORGLA09G0058400, ORGLA09G0058500, ORGLA09G0058700, ORGLA09G0058800, ORGLA09G0058900, ORGLA09G0059100, ORGLA09G0059200, ORGLA09G0059300, ORGLA09G0059400, ORGLA09G0059500,
ORGLA09G0059600, ORGLA09G0060000, ORGLA09G0060200, ORGLA09G0060300, ORGLA09G0060400, ORGLA09G0060500, ORGLA09G0060600, ORGLA09G0060700, ORGLA09G0060900, ORGLA09G0061200, ORGLA09G0061400, ORGLA09G0061600, ORGLA09G0061900, ORGLA09G0062100, ORGLA09G0062200, ORGLA09G0062400, ORGLA09G0062500, ORGLA09G0062600, ORGLA09G0062700, ORGLA09G0062800, ORGLA09G0062900, ORGLA09G0063000, ORGLA09G0063300, ORGLA09G0063600, ORGLA09G0063700,
ORGLA09G0063900, ORGLA09G0064000, ORGLA09G0064300, ORGLA09G0065200, ORGLA09G0065400, ORGLA09G0065700, ORGLA09G0065800, ORGLA09G0065900, ORGLA09G0066300, ORGLA09G0066400, ORGLA09G0066600, ORGLA09G0067100, ORGLA09G0067400, ORGLA09G0067500, ORGLA09G0068000, ORGLA09G0068300, ORGLA09G0068400, ORGLA09G0068600, ORGLA09G0069000, ORGLA09G0069200, ORGLA09G0069400, ORGLA09G0069600, ORGLA09G0069700, ORGLA09G0069800, ORGLA09G0070100,
ORGLA09G0070300, ORGLA09G0070400, ORGLA09G0070700, ORGLA09G0071200, ORGLA09G0071300, ORGLA09G0071400, ORGLA09G0071700, ORGLA09G0071800, ORGLA09G0072100, ORGLA09G0072600, ORGLA09G0072700, ORGLA09G0072800, ORGLA09G0073000, ORGLA09G0073100, ORGLA09G0073300, ORGLA09G0074000, ORGLA09G0074100, ORGLA09G0074200, ORGLA09G0074300, ORGLA09G0074400, ORGLA09G0074600, ORGLA09G0074800, ORGLA09G0075100, ORGLA09G0075400, ORGLA09G0075500,
ORGLA09G0075600, ORGLA09G0075700, ORGLA09G0075800, ORGLA09G0075900, ORGLA09G0076200, ORGLA09G0076300, ORGLA09G0076500, ORGLA09G0076800, ORGLA09G0077200, ORGLA09G0077400, ORGLA09G0077700, ORGLA09G0078000, ORGLA09G0078100, ORGLA09G0078200, ORGLA09G0078300, ORGLA09G0078400, ORGLA09G0078500, ORGLA09G0078700, ORGLA09G0078900, ORGLA09G0079200, ORGLA09G0079300, ORGLA09G0079400, ORGLA09G0079500, ORGLA09G0079600, ORGLA09G0079700,
ORGLA09G0079800, ORGLA09G0080200, ORGLA09G0080700, ORGLA09G0080800, ORGLA09G0081100, ORGLA09G0081700, ORGLA09G0081800, ORGLA09G0082100, ORGLA09G0082200, ORGLA09G0082400, ORGLA09G0082600, ORGLA09G0082900, ORGLA09G0083000, ORGLA09G0083300, ORGLA09G0083400, ORGLA09G0083500, ORGLA09G0083700, ORGLA09G0083800, ORGLA09G0083900, ORGLA09G0084600, ORGLA09G0084700, ORGLA09G0084900, ORGLA09G0085000, ORGLA09G0085100, ORGLA09G0085200,
ORGLA09G0085400, ORGLA09G0085500, ORGLA09G0085600, ORGLA09G0085700, ORGLA09G0085800, ORGLA09G0086000, ORGLA09G0086400, ORGLA09G0086600, ORGLA09G0086700, ORGLA09G0087000, ORGLA09G0087100, ORGLA09G0087300, ORGLA09G0087400, ORGLA09G0087600, ORGLA09G0087700, ORGLA09G0087900, ORGLA09G0088000, ORGLA09G0088200, ORGLA09G0088300, ORGLA09G0088400, ORGLA09G0088600, ORGLA09G0088800, ORGLA09G0088900, ORGLA09G0089300, ORGLA09G0089400,
ORGLA09G0089500, ORGLA09G0089800, ORGLA09G0089900, ORGLA09G0090000, ORGLA09G0090100, ORGLA09G0090400, ORGLA09G0090800, ORGLA09G0090900, ORGLA09G0091000, ORGLA09G0091100, ORGLA09G0091200, ORGLA09G0091400, ORGLA09G0092100, ORGLA09G0092200, ORGLA09G0092500, ORGLA09G0092600, ORGLA09G0092900, ORGLA09G0093200, ORGLA09G0093300, ORGLA09G0093500, ORGLA09G0093700, ORGLA09G0093800, ORGLA09G0094100, ORGLA09G0094200, ORGLA09G0094800

Regulon: ORGLA04G0165700 targets
